AGORA2 Escherichia coli ERR2221250: Pentose and glucuronate interconversions
Organism: Escherichia coli ERR2221250
16 reactions and 18 genes.

reaction | equation | compartment | EC | gene rule | PMID
A5PISO: arabinose-5-phosphate isomerase | D-ribulose 5-phosphate(2-) <=> D-Arabinose 5-phosphate | cytosol | 5.3.1.13 | ERR2221250.contigs.RAST.CDS.4437 or ERR2221250.contigs.RAST.CDS.5096 or ERR2221250.contigs.RAST.CDS.4710 | -
ALTRH: altronate hydrolase | D-Altronate => 2-Dehydro-3-deoxy-D-gluconate + H2O | cytosol | 4.2.1.7 | ERR2221250.contigs.RAST.CDS.4606 | -
DDGLK: 2-dehydro-3-deoxygluconokinase | 2-Dehydro-3-deoxy-D-gluconate + ATP => 2-Dehydro-3-deoxy-D-gluconate 6-phosphate + ADP + H+ | cytosol | 2.7.1.178, 2.7.1.45 | ERR2221250.contigs.RAST.CDS.1520 | -
ARAI: L-arabinose isomerase | L-arabinose <=> L-Ribulose | cytosol | 5.3.1.4 | ERR2221250.contigs.RAST.CDS.2558 | -
GUI1: glucuronate isomerase (D-glucuronate) | D-glucuronate <=> D-Fructuronate | cytosol | 5.3.1.12 | ERR2221250.contigs.RAST.CDS.4607 | -
MANAO: Mannonate oxidoreductase | D-Mannonate + NAD+ <=> D-Fructuronate + H+ + NADH | cytosol | 1.1.1.57 | ERR2221250.contigs.RAST.CDS.2412 or ERR2221250.contigs.RAST.CDS.4513 or ERR2221250.contigs.RAST.CDS.5159 | -
GUI2: glucuronate isomerase (D-galacturonate) | D-Galacturonate <=> D-Tagaturonate | cytosol | 5.3.1.12 | ERR2221250.contigs.RAST.CDS.4607 | -
TAGURr: tagaturonate reductase | D-Altronate + NAD+ <=> H+ + NADH + D-Tagaturonate | cytosol | 1.1.1.58 | ERR2221250.contigs.RAST.CDS.5131 | -
KG6PDC: 3-keto-L-gulonate 6-phosphate decarboxylase | 3-keto-L-gulonate-6-phosphate + H+ => CO2 + L-Xylulose 5-phosphate | cytosol | 4.1.1.85 | ERR2221250.contigs.RAST.CDS.4345 | -
RB5PE: L-ribulose-5-phosphate 3-epimerase | L-Ribulose 5-phosphate <=> L-Xylulose 5-phosphate | cytosol | 5.1.3.22, 5.-.-.- | ERR2221250.contigs.RAST.CDS.4346 | -
MNNH: D-mannonate hydrolyase | D-Mannonate => 2-Dehydro-3-deoxy-D-gluconate + H2O | cytosol | 4.2.1.8 | ERR2221250.contigs.RAST.CDS.2411 | -
RBP4E: L-ribulose-phosphate 4-epimerase | L-Ribulose 5-phosphate <=> D-xylulose 5-phosphate(2-) | cytosol | 5.1.3.4 | ERR2221250.contigs.RAST.CDS.2557 | -
RMK2: Rhamnulokinase | ATP + L-xylulose <=> ADP + H+ + L-Xylulose 1-phosphate | cytosol | 2.7.1.5 | ERR2221250.contigs.RAST.CDS.1396 | -
XYLI1: xylose isomerase | aldehydo-D-xylose <=> D-xylulose | cytosol | 5.3.1.5 | ERR2221250.contigs.RAST.CDS.1570 | -
3DGUR: 3-Dehydro-L-gulonate:NAD+ 2-oxidoreductase | 3-dehydro-L-gulonate + NADP+ <=> (4R,5S)-4,5,6-trihydroxy-2,3-dioxohexanoate + H+ + NADPH | cytosol | 1.1.1.130 | ERR2221250.contigs.RAST.CDS.1581 | -
DOGULNR: 2,3 dioxo-L-gulonate reductase | (4R,5S)-4,5,6-trihydroxy-2,3-dioxohexanoate + H+ + NADH => 3-dehydro-L-gulonate + NAD+ | cytosol | 1.1.1.- | ERR2221250.contigs.RAST.CDS.1581 | -